Isopentenyl diphosphate biosynthesis via DXP pathway in Geomonas terrae

Class: Isoprenoid biosynthesis. Proteins placed by automatic annotation (unreviewed entries).

Sub-pathway: isopentenyl diphosphate from 1-deoxy-D-xylulose 5-phosphate
Step 1 of 6: 1-deoxy-D-xylulose-5-phosphate reductoisomerase (EC 1.1.1.267). Genes: dxr (E4633_15275, A0A4S1CDV2)
  2-C-methyl-D-erythritol 4-phosphate + NADP(+) = 1-deoxy-D-xylulose 5-phosphate + NADPH + H(+) [RHEA:13717]
Step 2 of 6: 2-C-methyl-D-erythritol 4-phosphate cytidylyltransferase (EC 2.7.7.60). Genes: ispD (E4633_05520, A0A4S1CNN5)
  2-C-methyl-D-erythritol 4-phosphate + CTP + H(+) = 4-CDP-2-C-methyl-D-erythritol + diphosphate [RHEA:13429]
Step 3 of 6: 4-(cytidine 5'-diphospho)-2-C-methyl-D-erythritol kinase (EC 2.7.1.148). Genes: ispE (E4633_15030, A0A4S1CDY3)
  4-CDP-2-C-methyl-D-erythritol + ATP = 4-CDP-2-C-methyl-D-erythritol 2-phosphate + ADP + H(+) [RHEA:18437]
Step 4 of 6: 2-C-methyl-D-erythritol 2,4-cyclodiphosphate synthase (EC 4.6.1.12). Genes: ispF (E4633_05515, A0A4S1CNA0)
  4-CDP-2-C-methyl-D-erythritol 2-phosphate = 2-C-methyl-D-erythritol 2,4-cyclic diphosphate + CMP [RHEA:23864]
Step 5 of 6: (E)-4-hydroxy-3-methylbut-2-enyl-diphosphate synthase (flavodoxin) (EC 1.17.7.3). Genes: ispG (E4633_14470, A0A4S1CDL5)
  (2E)-4-hydroxy-3-methylbut-2-enyl diphosphate + oxidized [flavodoxin] + H2O + 2 H(+) = 2-C-methyl-D-erythritol 2,4-cyclic diphosphate + reduced [flavodoxin] [RHEA:43604]
Step 6 of 6: 4-hydroxy-3-methylbut-2-enyl diphosphate reductase (EC 1.17.7.4). Genes: ispH (E4633_12535, A0A4S1CCR0)
  dimethylallyl diphosphate + 2 oxidized [2Fe-2S]-[ferredoxin] + H2O = (2E)-4-hydroxy-3-methylbut-2-enyl diphosphate + 2 reduced [2Fe-2S]-[ferredoxin] + 2 H(+) [RHEA:24825]
  isopentenyl diphosphate + 2 oxidized [2Fe-2S]-[ferredoxin] + H2O = (2E)-4-hydroxy-3-methylbut-2-enyl diphosphate + 2 reduced [2Fe-2S]-[ferredoxin] + 2 H(+) [RHEA:24488]
